External stimuli response > light > UV-A/blue light > cryptochrome-mediated photoperception > transcriptional regulator (CIB)
Triticum turgidum, MapMan bin assignment (PLAZA 5.0)

Identifier: 26.1.2.1.2
Parent bin: External stimuli response > light > UV-A/blue light > cryptochrome-mediated photoperception

Genes assigned to this bin (25):
TRITD2Av1G162260, TRITD2Bv1G136500, TRITD3Av1G241160, TRITD3Bv1G232940, TRITD4Av1G026720, TRITD4Av1G187410, TRITD4Bv1G019110, TRITD4Bv1G143090, TRITD5Av1G153940, TRITD5Av1G164830, TRITD5Av1G170950, TRITD5Bv1G142550, TRITD5Bv1G155760, TRITD5Bv1G162080, TRITD5Bv1G221540, TRITD6Av1G172190, TRITD6Bv1G159720, TRITD7Av1G073920, TRITD7Av1G099740, TRITD7Av1G106090, TRITD7Av1G217470, TRITD7Bv1G049690, TRITD7Bv1G073050, TRITD7Bv1G079460, TRITD7Bv1G165990
